Organism: Mycobacterium basiliense. Proteins placed by automatic annotation (unreviewed entries).

Member. Genes: pgsA1 (MB901379_01927, A0A3S5CZP8)
  1,2-di-(9Z-octadecenoyl)-sn-glycero-3-cytidine-5'-diphosphate + 1D-myo-inositol 3-phosphate = 1,2-di-(9Z-octadecenoyl)-sn-glycero-3-phospho-(1D-myo-inositol-3-phosphate) + CMP + H(+) [RHEA:61216]
  a CDP-1,2-diacyl-sn-glycerol + 1D-myo-inositol 3-phosphate = a 1,2-diacyl-sn-glycero-3-phospho-(1D-myo-inositol-3-phosphate) + CMP + H(+) [RHEA:60504]

Pathway: phosphatidylinositol phosphate biosynthesis (phospholipid metabolism) in Mycobacterium basiliense.
